Hyperphenylalaninemia Due to 6-Pyruvoyltetrahydropterin Synthase Deficiency (ptps) (SMP0125585)

Organism: Homo sapiens
Category: Metabolite Pathway / Disease

Description:
BH4-deficient hyperphenylalaninemia has several causes. One such cause is a PTS deficiency resultant from a genetic mutation. (In particular, a mutation in the gene encoding 6-pyruvoyl-tetrahydropterin synthase.) The mutation is autosomal recessive. Common symptoms include: muscular hypotonia, ataxia, bradykinesia, choreoathetosis, depressivity, dysphagia, hyperkinesis, hypsarrhythmia, myoclonus, and others. BH4 is a cofactor involved in many things and associated with neurotransmitter synthesis. In short, the reduction of levels of BH4 creates issues in the metabolism of phenylalanine. This cascade of reactions produces the aforementioned symptoms.

Proteins:
Y+L amino acid transporter 1 (SLC7A7, Q9UM01); 4F2 cell-surface antigen heavy chain (SLC3A2, P08195); 6-pyruvoyl tetrahydrobiopterin synthase (PTS, Q03393); Sepiapterin reductase (SPR, P35270); Aldose reductase (AKR1B1, P15121); Carbonyl reductase [NADPH] 1 (CBR1, P16152); Dihydrofolate reductase (DHFR, P00374); Phenylalanine-4-hydroxylase (PAH, P00439); Dihydropteridine reductase (QDPR, P09417)

Genes in the diagram:
GCH1

Compounds and other labels in the diagram:
1-hydroxy-2-Oxopropyl tetrahydropterin; 2,5-Diamino-6-(5'-triphosphoryl-3',4'-trihydroxy-2'-oxopentyl)-amino-4-oxopyrimidine; 2,5-Diaminopyrimidine nucleoside triphosphate ; 6-Lactoyltetrahydropterin; 7,8-Dihydroneopterin; Dihydrobiopterin; Dihydroneopterin triphosphate; Dyspropterin; Formamidopyrimidine nucleoside triphosphate; Formic acid; Guanosine triphosphate; L-erythro-tetrahydrobiopterin; L-Phenylalanine; L-Tyrosine; NAD; NADH; NADP; NADPH; Neopterin; Oxygen; Sepiapterin; Tetrahydrobiopterin; Water

Reactions among these elements:
1. Sepiapterin + NADPH <= 7,8-Dihydroneopterin + NADP; enzyme: Sepiapterin reductase (SPR)
2. 7,8-Dihydroneopterin + NADPH <= NADP + Tetrahydrobiopterin + Water; enzyme: Dihydrofolate reductase (DHFR)
3. Tetrahydrobiopterin + NADP => Dihydrobiopterin + NADPH; enzyme: Dihydropteridine reductase (QDPR)
4. Sepiapterin + NADP <= 7,8-Dihydroneopterin + NADPH; enzyme: Carbonyl reductase [NADPH] 1 (CBR1)
5. Guanosine triphosphate + Water => Formic acid + Hydrogen Ion + Dihydroneopterin triphosphate; enzyme: GTP cyclohydrolase
6. Dihydroneopterin triphosphate => Dyspropterin + PPPi; enzyme: 6-pyruvoyl tetrahydrobiopterin synthase (PTS)
7. Dyspropterin + NADP => NADPH + 1-hydroxy-2-Oxopropyl tetrahydropterin; enzyme: Sepiapterin reductase (SPR)
8. Dyspropterin + NADP => 6-Lactoyltetrahydropterin + NADPH; enzyme: Sepiapterin reductase (SPR), Aldose reductase (AKR1B1), Carbonyl reductase [NADPH] 1 (CBR1)
9. 6-Lactoyltetrahydropterin + NAD <=> 1-hydroxy-2-Oxopropyl tetrahydropterin + NADH; enzyme: Sepiapterin reductase (SPR)
10. 6-Lactoyltetrahydropterin + NADP => Tetrahydrobiopterin + NADPH; enzyme: Sepiapterin reductase (SPR)
11. Guanosine triphosphate + Water => Formamidopyrimidine nucleoside triphosphate + Formic acid; enzyme: GTP cyclohydrolase (GCH1, GCHFR)
12. Formamidopyrimidine nucleoside triphosphate + Water => 2,5-Diaminopyrimidine nucleoside triphosphate  + Formic acid; enzyme: GTP cyclohydrolase (GCH1, GCHFR)
13. 2,5-Diaminopyrimidine nucleoside triphosphate  => 2,5-Diamino-6-(5'-triphosphoryl-3',4'-trihydroxy-2'-oxopentyl)-amino-4-oxopyrimidine; enzyme: GTP cyclohydrolase (GCH1, GCHFR)
14. 2,5-Diamino-6-(5'-triphosphoryl-3',4'-trihydroxy-2'-oxopentyl)-amino-4-oxopyrimidine => Dihydroneopterin triphosphate + Water; enzyme: GTP cyclohydrolase (GCH1, GCHFR)

References:
PMID 3366132, PMID 7698774, PMID 16338639, PMID 1520321, PMID 8068008, PMID 14702039, PMID 16572171, PMID 15489334, PMID 1282802, PMID 8216273